Organism: Megasphaera vaginalis (ex Srinivasan et al. 2021). Proteins placed by automatic annotation (unreviewed entries).

Sub-pathway: CMP-3-deoxy-D-manno-octulosonate from 3-deoxy-D-manno-octulosonate and CTP
Step 1 of 1: 3-deoxy-manno-octulosonate cytidylyltransferase (EC 2.7.7.38). Genes: kdsB (HMPREF1250_0719, U7UMB5)
  3-deoxy-alpha-D-manno-oct-2-ulosonate + CTP = CMP-3-deoxy-beta-D-manno-octulosonate + diphosphate [RHEA:23448]

Pathway: CMP-3-deoxy-D-manno-octulosonate biosynthesis (nucleotide-sugar biosynthesis) in Megasphaera vaginalis (ex Srinivasan et al. 2021).
